Styrene degradation - Oceanimonas pelagia
KEGG pathway ope00643
Organism: Oceanimonas pelagia (Prokaryotes > Bacteria > other Gammaproteobacteria > Oceanimonas)
The steps and any description are KEGG's general ones. This genome's genes are matched to them by orthology.
Class: Metabolism > Xenobiotics biodegradation and metabolism

[Reactions]
* Homogentisate => 4-Maleylacetoacetate. Homogentisate + Oxygen <=> 4-Maleylacetoacetate (R02519, EC 1.13.11.5). Catalysed by homogentisate 1,2-dioxygenase: PU634_02075.
* 4-Maleylacetoacetate <=> 4-Fumarylacetoacetate (R03181, EC 5.2.1.2). Catalysed by maleylacetoacetate isomerase: maiA (PU634_05900).
* 4-Fumarylacetoacetate => Fumarate + Acetoacetate. Acetoacetate + Fumarate <=> 4-Fumarylacetoacetate + H2O (R01364, EC 3.7.1.2). Catalysed by fumarylacetoacetate (FAA) hydrolase: PU634_02070.
* Acrylic acid => Propenoyl-CoA. Acetyl-CoA + Acrylic acid <=> Acetate + Propenoyl-CoA (R05509, EC 2.8.3.12). Catalysed by glutaconate CoA-transferase, subunit A: PU634_15385; glutaconate CoA-transferase, subunit B: PU634_15380.
